Organism: Arabidopsis thaliana
Source: MapMan bin assignment (MapMan store resource 532)

Genes assigned to this bin (3):
- AT5G27120 (NOP56-like pre RNA processing ribonucleoprotein)
- AT5G27140 (NOP56-like pre RNA processing ribonucleoprotein)
- AT3G05060 (NOP56-like pre RNA processing ribonucleoprotein)

MapMan bin: Protein biosynthesis > ribosome biogenesis > rRNA biosynthesis > post-transcriptional rRNA modification > methylation > C/D small nucleolar ribonucleoprotein (snoRNP) rRNA methylation complex > snoRNP scaffold component Nop58
Identifier: 17.1.1.2.1.5.3
Parent bin: Protein biosynthesis > ribosome biogenesis > rRNA biosynthesis > post-transcriptional rRNA modification > methylation > C/D small nucleolar ribonucleoprotein (snoRNP) rRNA methylation complex
